Organism: Drosophila busckii. Proteins placed by automatic annotation (unreviewed entries).

Member: N-acetylglucosaminylphosphatidylinositol deacetylase (EC 3.5.1.89). Genes: Dbus_chr3Rg2066 (A0A0M4EG71)
  a 6-(N-acetyl-alpha-D-glucosaminyl)-1-(1,2-diacyl-sn-glycero-3-phospho)-1D-myo-inositol + H2O = a 6-(alpha-D-glucosaminyl)-1-(1,2-diacyl-sn-glycero-3-phospho)-1D-myo-inositol + acetate [RHEA:11660]
Other members. Genes: Dbus_chr2Rg1888 (A0A0M3QVF1), Dbus_chr3Lg115 (A0A0M3QVT3), Dbus_chr3Lg175 (A0A0M3QVU6), Dbus_chr3Lg2089 (A0A0M3QWX2), Dbus_chr2Lg307 (A0A0M4EAH6), Dbus_chr2Rg1519 (A0A0M4EDF6), Dbus_chr2Rg2319 (A0A0M4EEZ5), Dbus_chr2Rg2393 (A0A0M4EGS9), Dbus_chr2Rg734 (A0A0M4EIZ1), Dbus_chr3Rg1821 (A0A0M4EJH4), Dbus_chrXg458 (A0A0M4ER93), Dbus_chr3Rg1822 (A0A0M4ERE5), Dbus_chr3Rg1530 (A0A0M4EUJ5), Dbus_chr3Lg1941 (A0A0M4F0R5)

Pathway: glycosylphosphatidylinositol-anchor biosynthesis (glycolipid biosynthesis) in Drosophila busckii.
